AGORA2 Alistipes onderdonkii ERR2221102, a genome-scale metabolic model of Alistipes onderdonkii ERR2221102: subsystems with one or two reactions

Aminobenzoate degradation
1. 4-Nitrophenyl phosphate phosphohydrolase, EC 3.1.3.1, 3.1.3.2, 3.1.3.41
   4-nitrophenyl phosphate(2-) + H2O → H+ + phosphate + 4-Hydroxynitrobenzene, p-Nitrophenol  (cytosol)
   Genes: ERR2221102.contigs.RAST.CDS.3055 or ERR2221102.contigs.RAST.CDS.1836

Pentose and glucuronate interconversions
1. arabinose-5-phosphate isomerase, EC 5.3.1.13
   D-ribulose 5-phosphate(2-) ⇌ D-Arabinose 5-phosphate  (cytosol)
   Genes: ERR2221102.contigs.RAST.CDS.1139
2. Rhamnulokinase, EC 2.7.1.5
   ATP + L-xylulose ⇌ ADP + H+ + L-Xylulose 1-phosphate  (cytosol)
   Genes: ERR2221102.contigs.RAST.CDS.2962

Glutathione metabolism
1. Alanyl Aminopeptidase (Cys-Gly), EC 3.4.11.1, 3.4.11.2, 3.4.11.23, 3.4.13.-, 3.4.13.18
   L-cysteinylglycine + H2O → L-cysteine + Glycine  (cytosol)
   Genes: ERR2221102.contigs.RAST.CDS.981 or (ERR2221102.contigs.RAST.CDS.2846 or ERR2221102.contigs.RAST.CDS.1851)
2. glutathione disulfide reductase, EC 1.8.1.7
   2 Reduced glutathione + NADP+ ⇌ Oxidized glutathione + H+ + NADPH  (cytosol)

Beta-alanine metabolism
1. Aspartate 1-Decarboxylase, EC 4.1.1.11, 4.1.1.15
   L-aspartate + H+ → beta-alanine + CO2  (cytosol)
   Genes: ERR2221102.contigs.RAST.CDS.1154

Butanoate metabolism
1. Butyrate kinase, reversible, EC 2.7.2.7
   ATP + Butyrate ⇌ ADP + Butanoyl phosphate  (cytosol)
   Genes: ERR2221102.contigs.RAST.CDS.1377
2. Phosphate butyryltransferase (EC 2.3.1.19)
   Butanoyl-CoA + phosphate ⇌ Butanoyl phosphate + CoA  (cytosol)
   Genes: ERR2221102.contigs.RAST.CDS.1376

Benzoate degradation
1. 4-carboxymuconolactone decarboxylase, EC 4.1.1.44
   2-Carboxy-2,5-dihydro-5-oxofuran-2-acetate + H+ → 5-Oxo-4,5-dihydrofuran-2-acetate + CO2  (cytosol)
   Genes: ERR2221102.contigs.RAST.CDS.2717 or ERR2221102.contigs.RAST.CDS.2448

Methane metabolism
1. Coenzyme B:coenzyme M:methanophenazine oxidoreductase, EC 1.8.98.1
   CoM-S-S-CoB + Dihydromethanophenazine ⇌ Coenzyme B + Coenzyme M + Methanophenazine  (cytosol)
   Genes: ERR2221102.contigs.RAST.CDS.1551 or ERR2221102.contigs.RAST.CDS.1550 or ERR2221102.contigs.RAST.CDS.1552

Nucleotide sugar metabolism
1. Glucose-1-Phosphate Thymidylyltransferase, EC 2.7.7.24
   dTTP + D-Glucose 1-phosphate + H+ → dTDP-glucose(2-) + Diphosphate  (cytosol)
   Genes: ERR2221102.contigs.RAST.CDS.338 or ERR2221102.contigs.RAST.CDS.56 or ERR2221102.contigs.RAST.CDS.1591 or ERR2221102.contigs.RAST.CDS.198
2. DTDPglucose 4, 6-Dehydratase, EC 4.2.1.46
   dTDP-glucose(2-) → dTDP-4-dehydro-6-deoxy-alpha-D-glucose(2-) + H2O  (cytosol)
   Genes: ERR2221102.contigs.RAST.CDS.59 or ERR2221102.contigs.RAST.CDS.1243 or ERR2221102.contigs.RAST.CDS.33 or ERR2221102.contigs.RAST.CDS.195

tRNA Charging
1. Glutamyl-tRNA synthetase, EC 6.1.1.17
   ATP + L-glutamate + tRNA (Glu) → AMP + L-Glutamyl-tRNA(Glu) + Diphosphate  (cytosol)
   Genes: ERR2221102.contigs.RAST.CDS.1842

Tetrahydrobiopterin metabolism
1. GTP Cyclohydrolase I, EC 3.5.4.16
   GTP + H2O → 7,8-dihydroneopterin 3-triphosphate(4-) + Formate + H+  (cytosol)
   Genes: ERR2221102.contigs.RAST.CDS.2010

Miscellaneous
1. Carboxylic Acid Dissociation, EC 4.2.1.1
   CO2 + H2O ⇌ H+ + Bicarbonate  (cytosol)

Drug metabolism
1. H+/K+ Gastric/Non-Gastric P-ATPase And ABC ATPase, periplasmatic, EC 3.6.3.10, 3.6.3.12
   ATP [cytosol] + H2O [cytosol] + potassium [periplasm] → ADP [cytosol] + H+ [periplasm] + potassium [cytosol] + phosphate [cytosol]

Squalene and cholesterol synthesis
1. Isopentenyl-Diphosphate D-Isomerase, EC 5.3.3.2
   Isopentenyl diphosphate ⇌ Dimethylallyl diphosphate  (cytosol)
   Genes: ERR2221102.contigs.RAST.CDS.2096

Glyoxylate and dicarboxylate metabolism
1. lacaldehyde reductase (S-propane-1,2-diol forming), EC 1.1.1.77
   H+ + (S)-lactaldehyde + NADH ⇌ (S)-propane-1,2-diol + NAD+  (cytosol)
   Genes: ERR2221102.contigs.RAST.CDS.2960
2. Phosphoglycolate Phosphatase, EC 3.1.3.18
   2-phosphonatoglycolate(3-) + H2O → glycolate + phosphate  (cytosol)
   Genes: ERR2221102.contigs.RAST.CDS.1540

Unassigned
1. Oxaloacetate Decarboxylase, EC 1.1.1.38, 1.1.1.40, 4.1.1.-, 4.1.1.3
   H+ + Oxaloacetate → CO2 + Pyruvate  (cytosol)
   Genes: ERR2221102.contigs.RAST.CDS.871 or ERR2221102.contigs.RAST.CDS.806

Oxidative phosphorylation
1. Inorganic Diphosphatase, EC 3.6.1.1
   H2O + Diphosphate → H+ + 2 phosphate  (cytosol)
2. Inorganic Triphosphatase, EC 3.6.1.25
   H2O + triphosphate(5-) → H+ + phosphate + Diphosphate  (cytosol)

Others
1. NADPH protein-disulfide oxidoreductase
   NADP+ + Protein dithiol ⇌ H+ + NADPH + Protein disulfide  (cytosol)
   Genes: ERR2221102.contigs.RAST.CDS.1561

ROS detoxification
1. hydrogen peroxide reductase (thioredoxin), EC 1.11.1.7
   Hydrogen peroxide + Reduced thioredoxin → 2 H2O + Oxidized thioredoxin  (cytosol)
   Genes: ERR2221102.contigs.RAST.CDS.1244 or ERR2221102.contigs.RAST.CDS.2118 or ERR2221102.contigs.RAST.CDS.2637
2. Hydrogen-Peroxide:Hydrogen-Peroxide Oxidoreductase Ec:1.11.1.6
   2 Hydrogen peroxide → 2 H2O + O2  (cytosol)
   Genes: ERR2221102.contigs.RAST.CDS.1863

Thiamine metabolism
1. thiamine kinase, EC 2.7.1.89
   ATP + Thiamin → ADP + H+ + Thiamin monophosphate  (cytosol)
2. thiamine-phosphate kinase, EC 2.7.4.16
   ATP + Thiamin monophosphate → ADP + Thiamine diphosphate  (cytosol)
   Genes: ERR2221102.contigs.RAST.CDS.2471 or ERR2221102.contigs.RAST.CDS.1382

Sulfur metabolism
1. Thioredoxin reductase (EC 1.8.1.9)
   H+ + NADPH + Oxidized thioredoxin ⇌ NADP+ + Reduced thioredoxin  (cytosol)
   Genes: ERR2221102.contigs.RAST.CDS.2451

Tryptophan metabolism
1. Tryptophanase (L-tryptophan), EC 4.1.99.1
   H2O + L-tryptophan ⇌ Indole + Ammonium + Pyruvate  (cytosol)